Non-phosphorylated Entner-Doudoroff pathway in Aeribacillus pallidus KCTC3564

Genome GCF_002243625.1 (Bacilli); 7 of 11 orthologous groups present.

- Gdh, Glucose 1-dehydrogenase (COG1063; EC 1.1.1.47): AP3564_RS00555 (WP_063388865.1, 344 aa), AP3564_RS00565 (WP_094244336.1, 351 aa), AP3564_RS02185 (WP_094244530.1, 350 aa), AP3564_RS02795 (WP_094244579.1, 362 aa), AP3564_RS03630 (WP_094244660.1, 345 aa), AP3564_RS03820 (WP_094244683.1, 709 aa), AP3564_RS06305 (WP_094244915.1, 339 aa), AP3564_RS20365 (WP_157727874.1, 51 aa)
- GntF, Gluconate kinase (COG1070; EC 2.7.1.12): AP3564_RS03640 (WP_094244662.1, 506 aa), AP3564_RS06495 (WP_232515639.1, 488 aa), AP3564_RS06550 (WP_198318554.1, 493 aa), AP3564_RS08240 (WP_094245153.1, 509 aa), AP3564_RS08280 (WP_094245158.1, 490 aa), AP3564_RS15965 (WP_094245965.1, 514 aa)
- Gad, Gluconate dehydratase (COG4948; EC 4.2.1.39): AP3564_RS01555 (WP_232515707.1, 369 aa)
- CutA, Glyceraldehyde dehydrogenase large chain (COG1529; EC 1.2.99.8): AP3564_RS10605 (WP_094245377.1, 805 aa), AP3564_RS12515 (WP_094246486.1, 751 aa)
- CutB, Glyceraldehyde dehydrogenase medium chain (COG1319; EC 1.2.99.8): AP3564_RS10615 (WP_066248256.1, 295 aa), AP3564_RS12510 (WP_094245582.1, 289 aa)
- CutC, Glyceraldehyde dehydrogenase small chain (COG2080; EC 1.2.99.8): AP3564_RS10620 (WP_063387539.1, 163 aa), AP3564_RS12520 (WP_082829479.1, 176 aa)
- GarK, Glycerate 2-kinase (COG1929; EC 2.7.1.165): AP3564_RS08820 (WP_094245217.1, 375 aa)
Not found in this genome: Gld (COG2303), Gnl (COG3386), GntK (COG3265), GckA (COG2379)
